L-isoleucine biosynthesis in Pseudarcicella hirudinis

Class: Amino-acid biosynthesis. Proteins placed by automatic annotation (unreviewed entries).

Sub-pathway: 2-oxobutanoate from L-threonine
Step 1 of 1: threonine ammonia-lyase (EC 4.3.1.19). Genes: ilvA (SAMN04515674_103433, A0A1I5QZ67)
  L-threonine = 2-oxobutanoate + NH4(+) [RHEA:22108]

Sub-pathway: L-isoleucine from 2-oxobutanoate
Step 1 of 4: acetolactate synthase (EC 2.2.1.6). Genes: SAMN04515674_103430 (A0A1I5QYD6), SAMN04515674_103431 (A0A1I5QYW8)
  2 pyruvate + H(+) = (2S)-2-acetolactate + CO2 [RHEA:25249]
Step 3 of 4: dihydroxy-acid dehydratase (EC 4.2.1.9). Genes: ilvD (SAMN04515674_103429, A0A1I5QY80)
  (2R,3R)-2,3-dihydroxy-3-methylpentanoate = (S)-3-methyl-2-oxopentanoate + H2O [RHEA:27694]
  (2R)-2,3-dihydroxy-3-methylbutanoate = 3-methyl-2-oxobutanoate + H2O [RHEA:24809]
Step 4 of 4: branched-chain-amino-acid transaminase (EC 2.6.1.42). Genes: SAMN04515674_1256 (A0A1I5Z3J0)
  L-isoleucine + 2-oxoglutarate = (S)-3-methyl-2-oxopentanoate + L-glutamate [RHEA:24801]
  L-leucine + 2-oxoglutarate = 4-methyl-2-oxopentanoate + L-glutamate [RHEA:18321]
  L-valine + 2-oxoglutarate = 3-methyl-2-oxobutanoate + L-glutamate [RHEA:24813]

Not placed at a step:
Other members. Genes: SAMN04515674_103432 (A0A1I5QYK6)
